One subsystem of EMBL GEMs Shimwellia blattae DSM 4481 NBRC 105725, a genome-scale metabolic model of Shimwellia blattae DSM 4481 NBRC 105725: 3 reactions and 6 genes.
The model file names no subsystems; reactions are grouped by the subsystem or pathway that their identifiers have in BiGG, VMH, KEGG or MetaCyc, so a group may be only a fragment of its pathway.

1. Phenylacetyl-CoA oxygenase/reductase
   H2 + O2 + Phenylacetyl-CoA → 1,2-Dihydroxy-1,2-dihydrophenylacetyl-CoA  (cytosol)
   Genes: WP_002443164.1 and WP_002443166.1 and WP_002443168.1 and WP_002443169.1 and WP_002443171.1

2. L-Phenylalanine carboxy-lyase, EC 4.1.1.53
   H+ + L-Phenylalanine → CO2 + Phenethylamine  (cytosol)

3. Phenethylamine oxidase, EC 1.4.3.6
   H2O + O2 + Phenethylamine → Hydrogen peroxide + Ammonium + Phenylacetaldehyde  (cytosol)
   Genes: WP_002443160.1

Genes: WP_002443160.1, WP_002443164.1, WP_002443166.1, WP_002443168.1, WP_002443169.1, WP_002443171.1

Subsystem: Phenylalanine metabolism